Organism: Brucella melitensis bv. 1 str. 16M. Proteins placed by automatic annotation (unreviewed entries).

Sub-pathway: thiamine phosphate from 4-amino-2-methyl-5-diphosphomethylpyrimidine and 4-methyl-5-(2-phosphoethyl)-thiazole
Step 1 of 1: thiamine phosphate synthase (EC 2.5.1.3). Genes: BMEI1736 (Q8YEZ1)
  2-(2-carboxy-4-methylthiazol-5-yl)ethyl phosphate + 4-amino-2-methyl-5-(diphosphooxymethyl)pyrimidine + 2 H(+) = thiamine phosphate + CO2 + diphosphate [RHEA:47848]
  4-methyl-5-(2-phosphooxyethyl)-thiazole + 4-amino-2-methyl-5-(diphosphooxymethyl)pyrimidine + H(+) = thiamine phosphate + diphosphate [RHEA:22328]
  2-[(2R,5Z)-2-carboxy-4-methylthiazol-5(2H)-ylidene]ethyl phosphate + 4-amino-2-methyl-5-(diphosphooxymethyl)pyrimidine + 2 H(+) = thiamine phosphate + CO2 + diphosphate [RHEA:47844]

Not placed at a step:
Member: D-amino-acid oxidase (EC 1.4.3.3). Genes: BMEI1733 (Q8YEZ4)
  a D-alpha-amino acid + O2 + H2O = a 2-oxocarboxylate + H2O2 + NH4(+) [RHEA:21816]
Member: aminopyrimidine aminohydrolase (EC 3.5.99.2). Genes: BMEI1738 (Q8YEY9)
  4-amino-5-aminomethyl-2-methylpyrimidine + H2O = 4-amino-5-hydroxymethyl-2-methylpyrimidine + NH4(+) [RHEA:31799]
  thiamine + H2O = 5-(2-hydroxyethyl)-4-methylthiazole + 4-amino-5-hydroxymethyl-2-methylpyrimidine + H(+) [RHEA:17509]
Other members. Genes: BMEI1732 (Q8YEZ5)

Pathway: thiamine diphosphate biosynthesis (cofactor biosynthesis) in Brucella melitensis bv. 1 str. 16M.
